Pathway: Alanine, aspartate and glutamate metabolism - Nonomuraea gerenzanensis
KEGG pathway ngn00250
Organism: Nonomuraea gerenzanensis (Prokaryotes > Bacteria > Actinomycetota > Nonomuraea)
Genes are placed on KEGG's reference pathway by orthology. The organism may not use every step.
Only part of this genome's gene assignments is listed here.
Class: Metabolism > Amino acid metabolism

[Reactions]
- 4-Aminobutanoate <=> Succinate semialdehyde. 4-Aminobutanoate + 2-Oxoglutarate <=> Succinate semialdehyde + L-Glutamate (R01648, EC 2.6.1.19). Catalysed by 4-aminobutyrate aminotransferase / (S)-3-amino-2-methylpropionate transaminase / 5-aminovalerate transaminase: gabT (LCN96_10445).
- L-Glutamate <=> Ammonia + 2-Oxoglutarate. L-Glutamate + NAD+ + H2O <=> 2-Oxoglutarate + Ammonia + NADH + H+ (R00243, EC 1.4.1.2, 1.4.1.3). Catalysed by glutamate dehydrogenase (NAD(P)+): LCN96_12355, LCN96_14995; glutamate dehydrogenase: LCN96_07005.
- L-Glutamate <=> Ammonia + 2-Oxoglutarate. L-Glutamate + NADP+ + H2O <=> 2-Oxoglutarate + Ammonia + NADPH + H+ (R00248, EC 1.4.1.13, 1.4.1.3, 1.4.1.4). Catalysed by glutamate dehydrogenase (NAD(P)+): LCN96_12355, LCN96_14995; glutamate dehydrogenase (NADP+): gdhA (LCN96_45495); glutamate synthase (NADPH) large chain: gltB (LCN96_18730).
- L-Glutamine + 2-Oxoglutarate => L-Glutamate. 2 L-Glutamate + NADP+ <=> L-Glutamine + 2-Oxoglutarate + NADPH + H+ (R00114, EC 1.4.1.13). Catalysed by glutamate synthase (NADPH) large chain: gltB.
- L-Glutamate => L-Glutamine. ATP + L-Glutamate + Ammonia <=> ADP + Orthophosphate + L-Glutamine (R00253, EC 6.3.1.2). Catalysed by glutamine synthetase: LCN96_09440, LCN96_16560, glnA (LCN96_17335), LCN96_18610, LCN96_29895, LCN96_40300.
- L-Glutamine => Ammonia + L-Glutamate. L-Glutamine + H2O <=> L-Glutamate + Ammonia (R00256, EC 3.5.1.2, 6.3.5.5). Catalysed by carbamoyl-phosphate synthase large subunit: carB (LCN96_18120); carbamoyl-phosphate synthase small subunit: carA (LCN96_18115); phosphoribosylformylglycinamidine synthase subunit PurQ / glutaminase: purQ (LCN96_52835).
- L-Glutamine => Carbamoyl phosphate. 2 ATP + L-Glutamine + HCO3- + H2O <=> 2 ADP + Orthophosphate + L-Glutamate + Carbamoyl phosphate (R00575, EC 6.3.5.5). Catalysed by carbamoyl-phosphate synthase large subunit: carB; carbamoyl-phosphate synthase small subunit: carA.
- 2-Oxoglutaramate => 2-Oxoglutarate. 2-Oxoglutaramate + H2O <=> 2-Oxoglutarate + Ammonia (R00269, EC 3.5.1.3). Catalysed by omega-amidase: LCN96_36610.
- L-Glutamine => D-Glucosamine 6-phosphate. L-Glutamine + D-Fructose 6-phosphate <=> L-Glutamate + D-Glucosamine 6-phosphate (R00768, EC 2.6.1.16). Catalysed by glutamine---fructose-6-phosphate transaminase (isomerizing): LCN96_06870, glmS (LCN96_39045), LCN96_44665.
- L-Glutamine => 5-Phosphoribosylamine. 5-Phosphoribosylamine + Diphosphate + L-Glutamate <=> L-Glutamine + 5-Phospho-alpha-D-ribose 1-diphosphate + H2O (R01072, EC 2.4.2.14). Catalysed by amidophosphoribosyltransferase: purF (LCN96_52910).
- (S)-1-Pyrroline-5-carboxylate <=> L-Glutamate. (S)-1-Pyrroline-5-carboxylate + NAD+ + 2 H2O <=> L-Glutamate + NADH + H+ (R00707, EC 1.2.1.88). Catalysed by 1-pyrroline-5-carboxylate dehydrogenase: pruA (LCN96_19285).
- (S)-1-Pyrroline-5-carboxylate <=> L-Glutamate. (S)-1-Pyrroline-5-carboxylate + NADP+ + 2 H2O <=> L-Glutamate + NADPH + H+ (R00708, EC 1.2.1.88). Catalysed by 1-pyrroline-5-carboxylate dehydrogenase: pruA.
- Pyruvate => L-Alanine. L-Alanine + NAD+ + H2O <=> Pyruvate + Ammonia + NADH + H+ (R00396, EC 1.4.1.1). Catalysed by alanine dehydrogenase: ald (LCN96_07305), ald (LCN96_16295).
- L-Alanine => Pyruvate. L-Alanine + Glyoxylate <=> Pyruvate + Glycine (R00369, EC 2.6.1.44). Catalysed by alanine-glyoxylate transaminase / serine-glyoxylate transaminase / serine-pyruvate transaminase: LCN96_14135.
- 2-Oxosuccinamate => Oxaloacetate. 2-Oxosuccinamate + H2O <=> Oxaloacetate + Ammonia (R00348, EC 3.5.1.3). Catalysed by omega-amidase: LCN96_36610.
- L-Aspartate <=> Oxaloacetate. L-Aspartate + 2-Oxoglutarate <=> Oxaloacetate + L-Glutamate (R00355, EC 2.6.1.1). Catalysed by aspartate aminotransferase: LCN96_04565, LCN96_44655, LCN96_55610.
- L-Aspartate <=> D-Aspartate (R00491, EC 5.1.1.13). Catalysed by aspartate racemase: LCN96_04045.
- L-Aspartate <=> L-Asparagine. ATP + L-Aspartate + L-Glutamine + H2O <=> AMP + Diphosphate + L-Asparagine + L-Glutamate (R00578, EC 6.3.5.4). Catalysed by asparagine synthase (glutamine-hydrolysing): LCN96_23525, LCN96_43175, asnB (LCN96_45085), asnB (LCN96_53675).
- N6-(1,2-Dicarboxyethyl)-AMP => Fumarate. N6-(1,2-Dicarboxyethyl)-AMP <=> Fumarate + AMP (R01083, EC 4.3.2.2). Catalysed by adenylosuccinate lyase: purB (LCN96_27485).
- L-Aspartate => N-(L-Arginino)succinate. ATP + L-Citrulline + L-Aspartate <=> AMP + Diphosphate + N-(L-Arginino)succinate (R01954, EC 6.3.4.5). Catalysed by argininosuccinate synthase: LCN96_36460, argG (LCN96_38530).
- N-(L-Arginino)succinate => Fumarate. N-(L-Arginino)succinate <=> Fumarate + L-Arginine (R01086, EC 4.3.2.1). Catalysed by argininosuccinate lyase: argH (LCN96_36455).
